Dimethylallyl diphosphate biosynthesis in Acromyrmex heyeri

Class: Isoprenoid biosynthesis. Proteins placed by automatic annotation (unreviewed entries).

Sub-pathway: dimethylallyl diphosphate from isopentenyl diphosphate
Step 1 of 1: isopentenyl-diphosphate Delta-isomerase (EC 5.3.3.2). Genes: Idi1 (G6Z77_0012482, A0A836F0C4)
  isopentenyl diphosphate = dimethylallyl diphosphate [RHEA:23284]
